A KEGG organism pathway
Organism: Campylobacter upsaliensis (Prokaryotes > Bacteria > Campylobacterota > Campylobacter)
Derived from the reference map by orthology, which does not show that the pathway is active here.

[Genes]
  htpG (CUP3940_0272): chaperone protein HtpG [K04079]
  CUP3940_0416: tRNA-Met [K14230]
  CUP3940_1190: tRNA-Met [K14230]
  CUP3940_1476: tRNA-Met [K14230]
  dnaK (CUP3940_0506): DnaK system heat shock chaperone [K04043]
  groEL (CUP3940_0961): 60 kD chaperonin (cpn60) [K04077; EC 5.6.1.7]

Name of this pathway: Integrated stress response (ISR) signaling pathway - Campylobacter upsaliensis
KEGG pathway cux04156
Class: Cellular Processes > Cell growth and death
